Fatty acid beta-oxidation in Anseongella ginsenosidimutans

Class: Lipid metabolism. Proteins placed by automatic annotation (unreviewed entries).

Member: 3-hydroxyacyl-CoA dehydrogenase (EC 1.1.1.35). Genes: EDD80_106124 (A0A4R3KR30)
  a (3S)-3-hydroxyacyl-CoA + NAD(+) = a 3-oxoacyl-CoA + NADH + H(+) [RHEA:22432]
